Shigellosis - Serratia rhizosphaerae
KEGG pathway srhz05131
Organism: Serratia rhizosphaerae (Prokaryotes > Bacteria > Enterobacteria > Serratia)
Derived from the reference map by orthology, which does not show that the pathway is active here.
Class: Human Diseases > Infectious disease: bacterial

## Genes
  FO014_19670: FliC/FljB family flagellin [K02406]
  FO014_02810: type 1 fimbrial protein [K07345]
  FO014_02815: fimbrial protein [K07345]
  FO014_02830: type 1 fimbrial protein [K07345]
  FO014_02895: type 1 fimbrial protein [K07345]
  FO014_15330: fimbrial protein [K07345]
